MapMan bin: Coenzyme metabolism > prenylquinone biosynthesis > solanesyl diphosphate synthase activities > solanesyl diphosphate synthase (SPS1/2)
Species: Lonicera japonica
Database: MapMan bin assignment (PLAZA 5.0)
Identifier: 7.8.2.1
Parent bin: Coenzyme metabolism > prenylquinone biosynthesis > solanesyl diphosphate synthase activities

Genes assigned to this bin (3):
- Lj1A821T47
- Lj8A144T69
- Lj1A821G46
